MapMan bin: RNA biosynthesis > DNA-dependent RNA polymerase (Pol) complexes > Pol I-V shared regulatory components > subunit 9
Species: Pisum sativum
Database: MapMan bin assignment (PLAZA 5.0)
Identifier: 15.1.6.7
Parent bin: RNA biosynthesis > DNA-dependent RNA polymerase (Pol) complexes > Pol I-V shared regulatory components

Genes assigned to this bin (1):
- Psat6g078760
